A KEGG organism pathway
Organism: Nocardia iowensis (Prokaryotes > Bacteria > Actinomycetota > Nocardia)
Genes are placed on KEGG's reference pathway by orthology. The organism may not use every step.

Genes
- KV110_33715: ATP-dependent DNA helicase UvrD2 [K03657; EC 5.6.2.4]
- KV110_33750: ATP-dependent helicase [K03657; EC 5.6.2.4]
- pcrA (KV110_36885): DNA helicase PcrA [K03657; EC 5.6.2.4]
- xseA (KV110_35290): exodeoxyribonuclease VII large subunit [K03601; EC 3.1.11.6]
- KV110_35295: exodeoxyribonuclease VII small subunit [K03602; EC 3.1.11.6]
- KV110_09155: single-stranded DNA-binding protein [K03111]
- KV110_17905: single-stranded DNA-binding protein [K03111]
- KV110_40580: single-stranded DNA-binding protein [K03111]
- dnaE (KV110_11965): DNA polymerase III subunit alpha [K02337; EC 2.7.7.7]
- dnaN (KV110_00010): DNA polymerase III subunit beta [K02338; EC 2.7.7.7]
- holA (KV110_09855): DNA polymerase III subunit delta [K02340; EC 2.7.7.7]
- KV110_02470: DNA polymerase III subunit delta' [K02341; EC 2.7.7.7]
- KV110_11500: DEDD exonuclease domain-containing protein [K02342; EC 2.7.7.7]
- ligA (KV110_23925): NAD-dependent DNA ligase LigA [K01972; EC 6.5.1.2]
- ligA (KV110_31020): NAD-dependent DNA ligase LigA [K01972; EC 6.5.1.2]

This pathway is Mismatch repair - Nocardia iowensis.
KEGG pathway nie03430
Class: Genetic Information Processing > Replication and repair
